IMP biosynthesis via de novo pathway in Bifidobacterium goeldii

Class: Purine metabolism. Proteins placed by automatic annotation (unreviewed entries).

Sub-pathway: IMP from 5-formamido-1-(5-phospho-D-ribosyl)imidazole-4-carboxamide
Step 1 of 1: IMP cyclohydrolase (EC 3.5.4.10); phosphoribosylaminoimidazolecarboxamide formyltransferase (EC 2.1.2.3). Genes: purH (D2E25_0081, A0A430FLI7)
  IMP + H2O = 5-formamido-1-(5-phospho-D-ribosyl)imidazole-4-carboxamide [RHEA:18445]
  (6R)-10-formyltetrahydrofolate + 5-amino-1-(5-phospho-beta-D-ribosyl)imidazole-4-carboxamide = 5-formamido-1-(5-phospho-D-ribosyl)imidazole-4-carboxamide + (6S)-5,6,7,8-tetrahydrofolate [RHEA:22192]

Sub-pathway: N(1)-(5-phospho-D-ribosyl)glycinamide from 5-phospho-alpha-D-ribose 1-diphosphate
Step 1 of 2: amidophosphoribosyltransferase (EC 2.4.2.14). Genes: purF (D2E25_1054, A0A430FK06)
  5-phospho-beta-D-ribosylamine + L-glutamate + diphosphate = 5-phospho-alpha-D-ribose 1-diphosphate + L-glutamine + H2O [RHEA:14905]
Step 2 of 2: phosphoribosylamine--glycine ligase (EC 6.3.4.13). Genes: purD (D2E25_1052, A0A430FJM3)
  5-phospho-beta-D-ribosylamine + glycine + ATP = N(1)-(5-phospho-beta-D-ribosyl)glycinamide + ADP + phosphate + H(+) [RHEA:17453]

Sub-pathway: N(2)-formyl-N(1)-(5-phospho-D-ribosyl)glycinamide from N(1)-(5-phospho-D-ribosyl)glycinamide (formate route)
Step 1 of 1: phosphoribosylglycinamide formyltransferase 2 (EC 6.3.1.21). Genes: purT (D2E25_1061, A0A430FK38)
  N(1)-(5-phospho-beta-D-ribosyl)glycinamide + formate + ATP = N(2)-formyl-N(1)-(5-phospho-beta-D-ribosyl)glycinamide + ADP + phosphate + H(+) [RHEA:24829]

Sub-pathway: 5-amino-1-(5-phospho-D-ribosyl)imidazole from N(2)-formyl-N(1)-(5-phospho-D-ribosyl)glycinamide
Step 2 of 2: phosphoribosylformylglycinamidine cyclo-ligase (EC 6.3.3.1). Genes: purM (D2E25_1053, A0A430FJV7)
  2-formamido-N(1)-(5-O-phospho-beta-D-ribosyl)acetamidine + ATP = 5-amino-1-(5-phospho-beta-D-ribosyl)imidazole + ADP + phosphate + H(+) [RHEA:23032]

Sub-pathway: 5-amino-1-(5-phospho-D-ribosyl)imidazole-4-carboxylate from 5-amino-1-(5-phospho-D-ribosyl)imidazole (N5-CAIR route)
Step 1 of 2: 5-(carboxyamino)imidazole ribonucleotide synthase (EC 6.3.4.18). Genes: purK (D2E25_1043, A0A430FJU4)
  5-amino-1-(5-phospho-beta-D-ribosyl)imidazole + hydrogencarbonate + ATP = 5-carboxyamino-1-(5-phospho-D-ribosyl)imidazole + ADP + phosphate + 2 H(+) [RHEA:19317]
Step 2 of 2: 5-(carboxyamino)imidazole ribonucleotide mutase (EC 5.4.99.18). Genes: purE (D2E25_1042, A0A430FJL3)
  5-carboxyamino-1-(5-phospho-D-ribosyl)imidazole + H(+) = 5-amino-1-(5-phospho-D-ribosyl)imidazole-4-carboxylate [RHEA:13193]

Sub-pathway: 5-amino-1-(5-phospho-D-ribosyl)imidazole-4-carboxamide from 5-amino-1-(5-phospho-D-ribosyl)imidazole-4-carboxylate
Step 1 of 2: phosphoribosylaminoimidazolesuccinocarboxamide synthase (EC 6.3.2.6). Genes: purC (D2E25_1060, A0A430FJT1)
  5-amino-1-(5-phospho-D-ribosyl)imidazole-4-carboxylate + L-aspartate + ATP = (2S)-2-[5-amino-1-(5-phospho-beta-D-ribosyl)imidazole-4-carboxamido]succinate + ADP + phosphate + 2 H(+) [RHEA:22628]
